Familial partial lipodystrophy
Organism: Danio rerio. WikiPathways WP5102.
This pathway was inferred from Homo sapiens pathway WP5102.gpml (WP5102_r141695) with a 94.0% conversion rate.
Classified as: familial partial lipodystrophy type 2; familial partial lipodystrophy type 3; familial partial lipodystrophy type 4; familial partial lipodystrophy type 1; disease; familial partial lipodystrophy type 5; disease pathway; familial partial lipodystrophy; familial partial lipodystrophy type 6

Familial partial lipodystrophy (FPLD) is divided into six subtypes of the disease. It is not known yet which gene is mutated to cause FPLD type 1. Type 2 is caused by mutations in lamin A, which can be either through LMNA mutations or ZMPSTE24 mutations. Type 3 has been shown to be linked to PPARG mutations. The LIPE gene causes triacylglycerol breakdown. Mutations in this gene lead more breakdown and causes type 6 FPLD. CIDEC inhibits LIPE. Mutations in CIDEC lead to type 5 FPLD. PLIN1 stimulates CIDEC and mutations in this leads to type 4 FPLD. 

The phenotype related to all types of FPLD, is a loss of adipose tissue in the limbs and some metabolic abnormalities. With FPLD type 1 there is a loss of subcutaneous fat from the limbs. Patients with type 2 have an increased muscularity and a loss of fat in the limbs. There is also an accumulation of fat in the face and neck. In type 3 there is a loss of adipose tissue in the distal part of the limbs. Type 4 patients have shown to have small adipocytes, macrophage infiltration and fibrosis of adipose tissue. In type 5, there are small compartments in lipid droplets. Lastly, type 6 FPLD shows an increased visceral fat, hepatosteatosis, insulin resistance, and diabetes. Some patients may show muscular dystrophy and elevated serum creatine phosphokinase

How the pathway is wired:
- Familial partial lipodystrophy (FPLD) -> FPLD type 1
- Familial partial lipodystrophy (FPLD) -> FPLD type 2
- Familial partial lipodystrophy (FPLD) -> FPLD type 3
- Familial partial lipodystrophy (FPLD) -> FPLD type 4
- Familial partial lipodystrophy (FPLD) -> FPLD type 5
- Familial partial lipodystrophy (FPLD) -> FPLD type 6
- lmna drives transcription or translation of lmna:CAAX complex (PMID 17660942, 19956441)
- lmna -> non-matured Lamin A (PMID 29989768, 30742913)
- lmna:CAAX complex => Farnesyl:lmna:CAAX complex (catalysed by fnta; PMID 17660942)
- Farnesyl:lmna:CAAX complex => lmna:Farnesyl-L-cysteine complex (cleaved by zmpste24; PMID 17660942)
- lmna:Farnesyl-L-cysteine complex => lmna:Farnesyl-L-cysteine complex (catalysed by icmt; PMID 17660942)
- lmna:Farnesyl-L-cysteine complex => Farnesyl-L-cysteine (PMID 17660942)
- lmna:Farnesyl-L-cysteine complex => lmna (cleaved by zmpste24; PMID 17660942)
- lmna binds lmna:lmnb2:lmnb1 complex (PMID 21639948)
- lmna:lmnb2:lmnb1 complex -> Nuclear Lamina (PMID 21639948)
- Nuclear Lamina -> DNA replication RNA transcription Cell cycle regulation Mehcanical support etc. (PMID 12921235)
- non-matured Lamin A -> FPLD type 2 (PMID 29989768, 30742913)
- Triacylglycerol => Diacylglycerol (catalysed by pnpla2; PMID 31035700, 28404813)
- Diacylglycerol => Monoacylglycerol (catalysed by lipeb; PMID 31035700, 28404813)
- Monoacylglycerol -> FA and Glycerol (catalysed by mgll; PMID 31035700, 28404813)
- Unknown gene -> FPLD type 1 (PMID 29989768, 30742913)
- pparab drives transcription or translation of plin1 (PMID 25418138)
- plin1 -> FPLD type 4 (PMID 29989768, 30742913)
- plin1 stimulates cidec (PMID 25418138, 21633178)
- cidec -> FPLD type 5 (PMID 29989768, 30742913)
- cidec -| lipeb (PMID 33685683)
- lipeb => FPLD type 6 (PMID 29989768, 30742913)
- (prrx1b, gata2a, gata3, stat5a, KLF2) -| PPARG (Likely linked to FPLD3 development; PMID 30742913)
- PPARG => FPLD type 3 (PMID 29989768, 30742913)
- PPARG drives transcription or translation of cidec (PMID 30871156, 27995415)
- PPARG drives transcription or translation of (banf1, lpl (lpla), nmnat1-rbp7a) (PMID 30742913, 1406652)
- PPARG drives transcription or translation of cidea (PMID 30871156)
- (banf1, lpl (lpla), nmnat1-rbp7a) -> Adipogenesis Adipocyte survival (PMID 30742913)
- cidea -> Increased lipid storage Reduced lipolysis (PMID 24369348)
- zmpste24 -> non-matured Lamin A (PMID 29989768)
- insb -> pik3ca (PMID 21636835)
- pik3ca -> mapk9 (PMID 21636835)
- pik3ca -> akt2l
- mapk9 => cidec (PMID 21636835)
- akt2l -| cidea (PMID 21636835)
- cebpa stimulates PPARG; PPARG stimulates cebpa (PMID 30742913)
- cebpa drives transcription or translation of (banf1, lpl (lpla), nmnat1-rbp7a) (PMID 30742913, 1406652)
- (klf9, klf5b, srebf1) stimulates PPARG (PMID 30742913, 19841733)
- lmnb1:lmnb2 complex binds lmna:lmnb2:lmnb1 complex

Members (29): lmnb1, banf1, lpla, cebpa, nmnat1-rbp7a, prrx1b, klf9, akt2l, klf5b, srebf1, gata2a, gata3, pnpla2, stat5a, mgll, lmnb2, cidea, pparg, pparab, mapk9, pik3ca, cidec, plin1, insb, lipeb, lmna, zmpste24, fnta, icmt

Compounds: Diacylglycerol, Farnesyl, Monoacylglycerol, CAAX, Farnesyl-L-cysteine, Triacylglycerol

Diagram labels: Legend; Mutations; Methylatioin; Disease; Metabolite; Gene/protein
References:
- Townsend LK et al. (2017) Cycling our way to fit fat. Physiol Rep. PMID 28404813
- Gruenbaum Y et al. (2003) The nuclear lamina and its functions in the nucleus. Int Rev Cytol. PMID 12921235
- Wu L et al. (2014) Cidea controls lipid droplet fusion and lipid storage in brown and white adipose tissue. Sci China Life Sci. PMID 24369348
- Langhi C et al. (2015) CIDEC/FSP27 is regulated by peroxisome proliferator-activated receptor alpha and plays a critical role in fasting- and diet-induced hepatosteatosis. Hepatology. PMID 25418138
- Dittmer TA et al. (2011) The lamin protein family. Genome Biol. PMID 21639948
- Broekema MF et al. (2019) Gene-gene and gene-environment interactions in lipodystrophy: Lessons learned from natural PPARγ mutants. Biochim Biophys Acta Mol Cell Biol Lipids. PMID 30742913
- Fan M et al. (2021) Inhibition of cell death inducing DNA fragmentation factor-α-like effector c (CIDEC) by tumor necrosis factor-α induces lipolysis and inflammation in calf adipocytes J Dairy Sci. PMID 33685683
- Ito M et al. (2011) Differential regulation of CIDEA and CIDEC expression by insulin via Akt1/2- and JNK2-dependent pathways in human adipocytes. J Lipid Res. PMID 21636835
- . PMID 31035700
- Cox LS et al. (2007) From old organisms to new molecules: integrative biology and therapeutic targets in accelerated human ageing. Cell Mol Life Sci. PMID 17660942
- Slayton M et al. (2019) CIDE Proteins in Human Health and Disease. Cells. PMID 30871156
- Gao J et al. (2009) CAAX-box protein, prenylation process and carcinogenesis. Am J Transl Res. PMID 19956441
- Enerbäck S et al. (1992) Characterization of the human lipoprotein lipase (LPL) promoter: evidence of two cis-regulatory regions, LP-alpha and LP-beta, of importance for the differentiation-linked induction of the LPL gene during adipogenesis. Mol Cell Biol. PMID 1406652
- Greenberg AS et al. (2011) The role of lipid droplets in metabolic disease in rodents and humans. J Clin Invest. PMID 21633178
- Akinci B et al. (2000) Lipodystrophy Syndromes: Presentation and Treatment . PMID 29989768
- Brey CW et al. (2009) Krüppel-like family of transcription factors: an emerging new frontier in fat biology Int J Biol Sci. PMID 19841733
- Jiao Y et al. (2017) Regulation of PPARγ and CIDEC expression by adenovirus 36 in adipocyte differentiation Mol Cell Biochem. PMID 27995415